Organism: Aspergillus tubingensis CBS 134.48. Proteins placed by automatic annotation (unreviewed entries).

Member: 2-methoxy-6-polyprenyl-1,4-benzoquinol methylase (EC 2.1.1.201). Genes: COQ5 (ASPTUDRAFT_124566, A0A1L9N190)
  a 2-methoxy-6-(all-trans-polyprenyl)benzene-1,4-diol + S-adenosyl-L-methionine = a 5-methoxy-2-methyl-3-(all-trans-polyprenyl)benzene-1,4-diol + S-adenosyl-L-homocysteine + H(+) [RHEA:28286]
Member: 3-demethylubiquinol 3-O-methyltransferase (EC 2.1.1.64); polyprenyldihydroxybenzoate methyltransferase (EC 2.1.1.114). Genes: COQ3 (ASPTUDRAFT_127330, A0A1L9MVX1)
  a 3-demethylubiquinol + S-adenosyl-L-methionine = a ubiquinol + S-adenosyl-L-homocysteine + H(+) [RHEA:44380]
  a 3-demethylubiquinone + S-adenosyl-L-methionine = a ubiquinone + S-adenosyl-L-homocysteine [RHEA:81215]
  a 3,4-dihydroxy-5-(all-trans-polyprenyl)benzoate + S-adenosyl-L-methionine = a 4-hydroxy-3-methoxy-5-(all-trans-polyprenyl)benzoate + S-adenosyl-L-homocysteine + H(+) [RHEA:44452]
Member: 4-hydroxybenzoate polyprenyltransferase (EC 2.5.1.39). Genes: ASPTUDRAFT_128843 (A0A1L9MX29)
  an all-trans-polyprenyl diphosphate + 4-hydroxybenzoate = a 4-hydroxy-3-(all-trans-polyprenyl)benzoate + diphosphate [RHEA:44504]
Member: 3-demethoxyubiquinol 3-hydroxylase (EC 1.14.99.60). Genes: COQ7 (ASPTUDRAFT_126250, A0A1L9MYB8)
  a 5-methoxy-2-methyl-3-(all-trans-polyprenyl)benzene-1,4-diol + AH2 + O2 = a 3-demethylubiquinol + A + H2O [RHEA:50908]
Member: 4-hydroxy-3-methoxy-5-polyprenylbenzoate decarboxylase (EC 4.1.1.130). Genes: COQ4 (ASPTUDRAFT_191797, A0A1L9N233)
  a 4-hydroxy-3-methoxy-5-(all-trans-polyprenyl)benzoate + H(+) = a 2-methoxy-6-(all-trans-polyprenyl)phenol + CO2 [RHEA:81179]
Member: 4-hydroxy-3-polyprenylbenzoate 5-hydroxylase (EC 1.14.15.45); 2-methoxy-6-polyprenylphenol 4-hydroxylase (EC 1.14.15.46). Genes: COQ6 (ASPTUDRAFT_116722, A0A1L9NBM5)
  a 4-hydroxy-3-(all-trans-polyprenyl)benzoate + 2 reduced [2Fe-2S]-[ferredoxin] + O2 + 2 H(+) = a 3,4-dihydroxy-5-(all-trans-polyprenyl)benzoate + 2 oxidized [2Fe-2S]-[ferredoxin] + H2O [RHEA:81195]
  a 2-methoxy-6-(all-trans-polyprenyl)phenol + 2 reduced [2Fe-2S]-[ferredoxin] + O2 + 2 H(+) = a 2-methoxy-6-(all-trans-polyprenyl)benzene-1,4-diol + 2 oxidized [2Fe-2S]-[ferredoxin] + H2O [RHEA:81183]
Other members. Genes: ASPTUDRAFT_111536 (A0A1L9NQF1)

Pathway: ubiquinone biosynthesis (cofactor biosynthesis) in Aspergillus tubingensis CBS 134.48.
